A KEGG organism pathway
Organism: Erythrobacter sp. THAF29 (Prokaryotes > Bacteria > Alphaproteobacteria > Erythrobacter)
The steps and any description are KEGG's general ones. This genome's genes are matched to them by orthology.

[Reaction sequence 1 (genes listed for only part of it)]
Step 1: Acetyl-CoA <=> Acetoacetyl-CoA. 2 Acetyl-CoA <=> CoA + Acetoacetyl-CoA (R00238, EC 2.3.1.16, 2.3.1.9). Catalysed by acetyl-CoA C-acetyltransferase: FIU90_03315, fadA2 (FIU90_04500), FIU90_04505, thlA (FIU90_10695), fadA1 (FIU90_03240), fadA3 (FIU90_05600).
Step 2: Acetoacetyl-CoA + Acetyl-CoA => (S)-3-Hydroxy-3-methylglutaryl-CoA. Reaction R01978. No gene is listed for this step.
Step 3: (S)-3-Hydroxy-3-methylglutaryl-CoA => Acetoacetate + Acetyl-CoA. (S)-3-Hydroxy-3-methylglutaryl-CoA <=> Acetyl-CoA + Acetoacetate (R01360, EC 4.1.3.4). Catalysed by hydroxymethylglutaryl-CoA lyase: yngG (FIU90_14345).
Step 4: Acetoacetate <=> (R)-3-Hydroxybutanoate. (R)-3-Hydroxybutanoate + NAD+ <=> Acetoacetate + NADH + H+ (R01361, EC 1.1.1.30). Catalysed by 3-hydroxybutyrate dehydrogenase: bdhA1 (FIU90_01655), bdhA2 (FIU90_11050).
Step 5: From the product of step 3: Acetoacetate => Acetone. Reaction R01366. No gene is listed for this step.

[Further reactions]
* Succinate semialdehyde => Succinate. Succinate semialdehyde + NAD+ + H2O <=> Succinate + NADH + H+ (R00713, EC 1.2.1.16). Catalysed by succinate-semialdehyde dehydrogenase / glutarate-semialdehyde dehydrogenase: araE (FIU90_13050).
* Succinate semialdehyde => Succinate. Succinate semialdehyde + NADP+ + H2O <=> Succinate + NADPH + H+ (R00714, EC 1.2.1.16, 1.2.1.79). Catalysed by succinate-semialdehyde dehydrogenase / glutarate-semialdehyde dehydrogenase: araE.
* Acetoacetate <=> Acetoacetyl-CoA. Succinyl-CoA + Acetoacetate <=> Succinate + Acetoacetyl-CoA (R00410, EC 2.8.3.5). Catalysed by 3-oxoacid CoA-transferase subunit A: scoA (FIU90_00905); 3-oxoacid CoA-transferase subunit B: scoB (FIU90_00915).
* Succinate <=> Fumarate. Quinone + Succinate <=> Hydroquinone + Fumarate (R02164, EC 1.3.5.1). Catalysed by succinate dehydrogenase flavoprotein subunit: sdhA (FIU90_11100); succinate dehydrogenase iron-sulfur subunit: sdhB (FIU90_10765); succinate dehydrogenase cytochrome b subunit: FIU90_11110; succinate dehydrogenase membrane anchor subunit: sdhD (FIU90_11105).
* Pyruvate => (S)-2-Acetolactate. (S)-2-Acetolactate + CO2 <=> 2 Pyruvate (R00226, EC 2.2.1.6). Catalysed by acetolactate synthase I/II/III large subunit: ilvB1 (FIU90_07975), ilvB2 (FIU90_09510), alsS (FIU90_12510); acetolactate synthase I/III small subunit: ilvH (FIU90_09505).
* Crotonoyl-CoA <=> (S)-3-Hydroxybutanoyl-CoA. (S)-3-Hydroxybutanoyl-CoA <=> Crotonoyl-CoA + H2O (R03026, EC 4.2.1.150, 4.2.1.17). Catalysed by enoyl-CoA hydratase: echA6 (FIU90_14910); short-chain-enoyl-CoA hydratase: echA3 (FIU90_08105), echA4 (FIU90_08715).
* (S)-3-Hydroxybutanoyl-CoA <=> Acetoacetyl-CoA. (S)-3-Hydroxybutanoyl-CoA + NADP+ <=> Acetoacetyl-CoA + NADPH + H+ (R01976, EC 1.1.1.157). Catalysed by 3-hydroxybutyryl-CoA dehydrogenase: mmgB (FIU90_01025).
* (R)-3-Hydroxybutanoyl-CoA <=> Acetoacetyl-CoA. (R)-3-Hydroxybutanoyl-CoA + NADP+ <=> Acetoacetyl-CoA + NADPH + H+ (R01977, EC 1.1.1.36). Catalysed by acetoacetyl-CoA reductase: phbB1 (FIU90_03130).
* (R)-3-Hydroxybutanoyl-CoA <=> Poly-beta-hydroxybutyrate. n (R)-3-Hydroxybutanoyl-CoA <=> Poly-beta-hydroxybutyrate + n CoA (R04254, EC 2.3.1.304). Catalysed by poly[(R)-3-hydroxyalkanoate] polymerase subunit PhaC: phbC1 (FIU90_11220), phbC2 (FIU90_15160).
* Poly-beta-hydroxybutyrate <=> (R)-3-((R)-3-Hydroxybutanoyloxy)butanoate. Poly-beta-hydroxybutyrate + H2O <=> Poly[(R)-3-hydroxybutanoate]x + (R)-3-((R)-3-Hydroxybutanoyloxy)butanoate (R05118, EC 3.1.1.75). Catalysed by poly(3-hydroxybutyrate) depolymerase: FIU90_03255.

The pathway described above: Butanoate metabolism - Erythrobacter sp. THAF29
KEGG pathway erf00650
Class: Metabolism > Carbohydrate metabolism
